Organism: Nocardia mangyaensis. Proteins placed by automatic annotation (unreviewed entries).

Sub-pathway: L-homocysteine from O-succinyl-L-homoserine
Step 1 of 1. Genes: metZ (BOX37_30705, A0A1J0W034)
  O-succinyl-L-homoserine + hydrogen sulfide = L-homocysteine + succinate [RHEA:27826]

Sub-pathway: L-homoserine from L-aspartate
Step 1 of 3: aspartate kinase (EC 2.7.2.4). Genes: BOX37_01420 (A0A1J0VLG3), BOX37_10385 (A0A1J0VQR3)
  L-aspartate + ATP = 4-phospho-L-aspartate + ADP [RHEA:23776]
Step 2 of 3: aspartate-semialdehyde dehydrogenase (EC 1.2.1.11). Genes: asd (BOX37_01425, A0A1J0VLD9)
  L-aspartate 4-semialdehyde + phosphate + NADP(+) = 4-phospho-L-aspartate + NADPH + H(+) [RHEA:24284]
Step 3 of 3: homoserine dehydrogenase (EC 1.1.1.3). Genes: BOX37_05270 (A0A1J0VN87)
  L-homoserine + NAD(+) = L-aspartate 4-semialdehyde + NADH + H(+) [RHEA:15757]
  L-homoserine + NADP(+) = L-aspartate 4-semialdehyde + NADPH + H(+) [RHEA:15761]

Sub-pathway: L-methionine from L-homocysteine (MetE route)
Step 1 of 1: 5-methyltetrahydropteroyltriglutamate--homocysteine S-methyltransferase (EC 2.1.1.14). Genes: metE (BOX37_21810, A0A1J0VW03)
  5-methyltetrahydropteroyltri-L-glutamate + L-homocysteine = tetrahydropteroyltri-L-glutamate + L-methionine [RHEA:21196]

Sub-pathway: L-methionine from L-homocysteine (MetH route)
Step 1 of 1: methionine synthase (EC 2.1.1.13). Genes: BOX37_11365 (A0A1J0VR02)
  (6S)-5-methyl-5,6,7,8-tetrahydrofolate + L-homocysteine = (6S)-5,6,7,8-tetrahydrofolate + L-methionine [RHEA:11172]

Sub-pathway: O-acetyl-L-homoserine from L-homoserine
Step 1 of 1: homoserine O-acetyltransferase (EC 2.3.1.31). Genes: metXA (BOX37_04510, A0A1J0W1F0)
  L-homoserine + acetyl-CoA = O-acetyl-L-homoserine + CoA [RHEA:13701]

Not placed at a step:
Other members. Genes: BOX37_10380 (A0A1J0VQJ3), BOX37_29955 (A0A1J0VZG1)

Pathway: L-methionine biosynthesis via de novo pathway (amino-acid biosynthesis) in Nocardia mangyaensis.
